Flagellar assembly - Hymenobacter tibetensis
KEGG pathway htb02040
Organism: Hymenobacter tibetensis (Prokaryotes > Bacteria > Bacteroidota > Hymenobacter)
Derived from the reference map by orthology, which does not show that the pathway is active here.
Class: Cellular Processes > Cell motility

Genes
  MTX78_10375: OmpA family protein [K02557]
  MTX78_18215: OmpA family protein [K02557]
  MTX78_11145: sigma-70 family RNA polymerase sigma factor [K03086]
  rpoN (MTX78_21485): RNA polymerase factor sigma-54 [K03092]
